Organism: Schrenkiella parvula
Source: MapMan bin assignment (PLAZA 5.0)

Coniferyl-alcohol glucosyltransferase (3):
SpUn0083_0040, Sp5g11500, Sp2g30010

Coniferin beta-glucosidase (3):
Sp2g02700, Sp2g02720, Sp7g19930

MapMan bin: Cell wall organisation > lignin > monolignol glycosylation and deglycosylation
Identifier: 21.6.3
Parent bin: Cell wall organisation > lignin
Child terms with annotated genes: Cell wall organisation > lignin > monolignol glycosylation and deglycosylation > coniferyl-alcohol glucosyltransferase (3); Cell wall organisation > lignin > monolignol glycosylation and deglycosylation > coniferin beta-glucosidase (3)
